Organism: Oryza sativa ssp. indica
Source: MapMan bin assignment (PLAZA 5.0)

Genes assigned to this bin (6):
OsR498G0307251700.01, OsR498G0510442200.01, OsR498G0713663300.01, OsR498G0305981500.01, OsR498G0101792300.01, OsR498G0305987200.01

MapMan bin: Phytohormone action > cytokinin > biosynthesis > adenylate isopentenyltransferase
Identifier: 11.4.1.1
Parent bin: Phytohormone action > cytokinin > biosynthesis
